One subsystem of Gut microbiome atlas model msp_1582, a genome-scale metabolic model of unclassified Butyricimonas (metagenomic species pangenome msp_1582): 14 reactions.
The model file names no subsystems; reactions are grouped by the subsystem or pathway that their identifiers have in BiGG, VMH, KEGG or MetaCyc, so a group may be only a fragment of its pathway.

1. (R)-Mevalonate:NAD+ oxidoreductase (CoA-acetylating), EC 1.1.1.88
   2 NAD + CoA + Mevalonic acid ⇌ 2 NADH + 2 H+ + HMG-CoA  (cytosol)

2. ATP:(R)-5-phosphomevalonate phosphotransferase, EC 2.7.4.2
   ATP + 5-phosphomevalonate ⇌ ADP + 5-diphosphomevalonate  (cytosol)

3. ATP:(R)-5-diphosphomevalonate carboxy-lyase (dehydrating), EC 4.1.1.33
   ATP + 5-diphosphomevalonate → ADP + Phosphate + CO2 + Isopentenyldiphosphate  (cytosol)

4. Isopentenyl-diphosphate delta3-delta2-isomerase, EC 5.3.3.2
   Isopentenyldiphosphate ⇌ DMAPP  (cytosol)

5. Dimethylallyl-diphosphate:isopentenyl-diphosphate, EC 2.5.1.1, 2.5.1.10, 2.5.1.29
   Isopentenyldiphosphate + DMAPP → PPi + Geranyldiphosphate  (cytosol)

6. Geranyl-diphosphate:isopentenyl-diphosphate geranyltrans-transferase, EC 2.5.1.1, 2.5.1.10, 2.5.1.29
   Isopentenyldiphosphate + Geranyldiphosphate → PPi + Farnesyldiphosphate  (cytosol)

7. trans,trans-Farnesyl-diphosphate:isopentenyl-diphosphate, EC 2.5.1.29
   Isopentenyldiphosphate + Farnesyldiphosphate → PPi + Geranylgeranyl diphosphate  (cytosol)

8. decaprenyl synthase, EC 2.5.1.91
   7 Isopentenyldiphosphate + Farnesyldiphosphate → 7 PPi + all trans Decaprenyl diphosphate  (cytosol)

9. di-trans,poly-cis-Decaprenyl-diphosphate:isopentenyl-diphosphate, EC 2.5.1.31
   7 Isopentenyldiphosphate + trans,trans,cis-Geranylgeranyl diphosphate → 7 PPi + Bactoprenyl diphosphate  (cytosol)

10. CTP: 2-C-Methyl-D-erythritol 4-phosphate cytidylyltransferase, EC 2.7.7.60
   CTP + 2-C-methyl-D-erythritol4-phosphate ⇌ PPi + 4--cytidine5-diphospho-2-C-methyl-D-erythritol  (cytosol)

11. 1-Deoxy-D-xylulose-5-phosphate isomeroreductase, EC 1.1.1.267
   NADP + 2-C-methyl-D-erythritol4-phosphate ⇌ NADPH + H+ + 1-deoxy-D-xylulose5-phosphate  (cytosol)

12. (E)-4-hydroxy-3-methylbut-2-en-1-yl-diphosphate:oxidized ferredoxinoxidoreductase (hydrating), EC 1.17.7.1
   2-C-methyl-D-erythritol2-4-cyclodiphosphate + 2 Reducedferredoxin ⇌ H2O + 1-Hydroxy-2-methyl-2-butenyl 4-diphosphate + 2 Oxidizedferredoxin  (cytosol)

13. isopentenyl-diphosphate:NAD(P)+ oxidoreductase, EC 1.17.1.2
   NADPH + H+ + 1-Hydroxy-2-methyl-2-butenyl 4-diphosphate → H2O + NADP + Isopentenyldiphosphate  (cytosol)

14. 1-hydroxy-2-methyl-2-(E)-butenyl 4-diphosphate reductase (dmpp), EC 1.17.1.2
   NADH + H+ + 1-Hydroxy-2-methyl-2-butenyl 4-diphosphate → H2O + NAD + DMAPP  (cytosol)

Subsystem: Terpenoid backbone biosynthesis